MapMan bin: Cell cycle organisation > germline development > gamete fusion > gamete fusion factor (DMP8-9)
Species: Gossypium hirsutum
Database: MapMan bin assignment (PLAZA 5.0)
Identifier: 13.7.2.2
Parent bin: Cell cycle organisation > germline development > gamete fusion

Genes assigned to this bin (2):
- Gohir.D11G073600
- Gohir.A11G069600
